Organism: Oryza sativa Kitaake
Source: MapMan bin assignment (PLAZA 5.0)

Genes assigned to this bin (1):
- OsKitaake08g203300

MapMan bin: Photosynthesis > photorespiration > aminotransferase activities > serine-glyoxylate transaminase
Identifier: 1.3.3.2
Parent bin: Photosynthesis > photorespiration > aminotransferase activities
